phaeogem Undaria pinnatifida, a genome-scale metabolic model of Undaria pinnatifida: subsystems with one or two reactions (part 9 of 10)

1. flavanone lyase (decyclizing)
   pinocembrin chalcone → H+ + (2S)-pinocembrin  (cytosol)
   Genes: UNPIN0892CG0030
Subsystem: pinobanksin biosynthesis

1. RXN-7674
   chlorophyllide b + phytyl diphosphate + 2 H+ → chlorophyll b + diphosphate  (cytosol)
   Genes: UNPIN0031CG0050
2. chlorophyllide-a:phytyl-diphosphate phytyltransferase
   chlorophyllide a + phytyl diphosphate + H+ ⇌ chlorophyll a + diphosphate  (cytosol)
   Genes: UNPIN0031CG0050
Subsystem: chlorophyll cycle

1. CTP:phytol O-phosphotransferase
   phytol + CTP → H+ + phytyl monophosphate + CDP  (cytosol)
   Genes: UNPIN0280CG0080
Subsystem: phytol salvage pathway

1. rxn07487
   GDP-α-D-mannose → GDP-β-L-gulose  (cytosol)
   Genes: (predicted_S_firma_M_contig2393_7769_1_vs_LG05) or (predicted_Ecto_sp8_S_contig7621_27649_1_vs_LG21) or (predicted_S_latissima_F_contig1707_4660_1_vs_LG05) or (predicted_M_pyrifera_M_contig33495_10614_1_vs_LG21) or (predicted_C_tenellus_contig8969_1_1_vs_LG05) or (predicted_Ecto_sp8_S_contig3285_15472_1_vs_LG05) or (predicted_Ecto_sp5_F_contig7650_15042_1_vs_LG05) or (predicted_S_firma_M_contig104_423_1_vs_LG21) or (predicted_PYU1_T007874_vs_LG05) or (predicted_M_pyrifera_M_contig17945_7253_1_vs_LG05) or (predicted_S_latissima_F_contig253_7941_1_vs_LG21) or (predicted_Ecto_sp8_S_contig228_10397_1_vs_LG21) or (predicted_PITG_14642T0_vs_LG05)
Subsystem: L-ascorbate biosynthesis II (L-gulose pathway)

1. GDPmannose 3,5-epimerase
   GDP-α-D-mannose → GDP-β-L-galactose  (cytosol)
   Genes: (predicted_S_firma_M_contig2393_7769_1_vs_LG05) or (predicted_Ecto_sp8_S_contig7621_27649_1_vs_LG21) or (predicted_S_latissima_F_contig1707_4660_1_vs_LG05) or (predicted_M_pyrifera_M_contig33495_10614_1_vs_LG21) or (predicted_C_tenellus_contig8969_1_1_vs_LG05) or (predicted_Ecto_sp8_S_contig3285_15472_1_vs_LG05) or (predicted_Ecto_sp5_F_contig7650_15042_1_vs_LG05) or (predicted_S_firma_M_contig104_423_1_vs_LG21) or (predicted_PYU1_T007874_vs_LG05) or (predicted_M_pyrifera_M_contig17945_7253_1_vs_LG05) or (predicted_S_latissima_F_contig253_7941_1_vs_LG21) or (predicted_Ecto_sp8_S_contig228_10397_1_vs_LG21) or (predicted_PITG_14642T0_vs_LG05)
2. RXN4FS-13
   GDP-β-L-galactose + α-D-glucopyranose 1-phosphate → GDP-α-D-glucose + β-L-galactose 1-phosphate  (cytosol)
   Genes: UNPIN0080CG0190
Subsystem: extended VTC2 cycle

1. GDPmannose 3,5-epimerase
   GDP-α-D-mannose → GDP-β-L-galactose  (cytosol)
   Genes: (predicted_S_firma_M_contig2393_7769_1_vs_LG05) or (predicted_Ecto_sp8_S_contig7621_27649_1_vs_LG21) or (predicted_S_latissima_F_contig1707_4660_1_vs_LG05) or (predicted_M_pyrifera_M_contig33495_10614_1_vs_LG21) or (predicted_C_tenellus_contig8969_1_1_vs_LG05) or (predicted_Ecto_sp8_S_contig3285_15472_1_vs_LG05) or (predicted_Ecto_sp5_F_contig7650_15042_1_vs_LG05) or (predicted_S_firma_M_contig104_423_1_vs_LG21) or (predicted_PYU1_T007874_vs_LG05) or (predicted_M_pyrifera_M_contig17945_7253_1_vs_LG05) or (predicted_S_latissima_F_contig253_7941_1_vs_LG21) or (predicted_Ecto_sp8_S_contig228_10397_1_vs_LG21) or (predicted_PITG_14642T0_vs_LG05)
Subsystem: GDP-L-galactose biosynthesis

1. GDPmannose 3,5-epimerase
   GDP-α-D-mannose → GDP-β-L-galactose  (cytosol)
   Genes: (predicted_S_firma_M_contig2393_7769_1_vs_LG05) or (predicted_Ecto_sp8_S_contig7621_27649_1_vs_LG21) or (predicted_S_latissima_F_contig1707_4660_1_vs_LG05) or (predicted_M_pyrifera_M_contig33495_10614_1_vs_LG21) or (predicted_C_tenellus_contig8969_1_1_vs_LG05) or (predicted_Ecto_sp8_S_contig3285_15472_1_vs_LG05) or (predicted_Ecto_sp5_F_contig7650_15042_1_vs_LG05) or (predicted_S_firma_M_contig104_423_1_vs_LG21) or (predicted_PYU1_T007874_vs_LG05) or (predicted_M_pyrifera_M_contig17945_7253_1_vs_LG05) or (predicted_S_latissima_F_contig253_7941_1_vs_LG21) or (predicted_Ecto_sp8_S_contig228_10397_1_vs_LG21) or (predicted_PITG_14642T0_vs_LG05)
2. RXN4FS-12
   GDP-β-L-galactose + α-D-mannose 1-phosphate → GDP-α-D-mannose + β-L-galactose 1-phosphate  (cytosol)
   Genes: UNPIN0080CG0190
Subsystem: VTC2 cycle

1. RXN-7902
   a fatty acyl-[acyl-carrier protein] + H2O → a fatty acid + a soluble [acyl-carrier protein] + H+  (cytosol)
   Genes: (UNPIN0032CG0760) or (UNPIN0013CG0420) or (UNPIN0113CG0030) or (UNPIN0113CG0030 and UNPIN0013CG0420)
Subsystem: acyl-[acyl-carrier protein] thioesterase pathway

1. Palmitate:CoA ligase (AMP-forming)
   a long-chain fatty acid + coenzyme A + ATP → a long-chain fatty acyl-CoA + diphosphate + AMP  (cytosol)
   Genes: (UNPIN0436CG0010) or (UNPIN0024CG0380) or (UNPIN0298CG0030) or (UNPIN0034CG0380) or (UNPIN0837CG0010) or (UNPIN1217CG0030) or (UNPIN0034CG0390) or (UNPIN0430CG0090) or (UNPIN0259CG0150) or (UNPIN0034CG0400) or (UNPIN0298CG0020)
Subsystem: long-chain fatty acid activation

1. Palmitate:CoA ligase (AMP-forming)
   a long-chain fatty acid + coenzyme A + ATP → a long-chain fatty acyl-CoA + diphosphate + AMP  (cytosol)
   Genes: (UNPIN0436CG0010) or (UNPIN0024CG0380) or (UNPIN0298CG0030) or (UNPIN0034CG0380) or (UNPIN0837CG0010) or (UNPIN1217CG0030) or (UNPIN0034CG0390) or (UNPIN0430CG0090) or (UNPIN0259CG0150) or (UNPIN0034CG0400) or (UNPIN0298CG0020)
Subsystem: alkane biosynthesis II

1. violaxanthin-capsorubin isomerase (ketone-forming)
   violaxanthin → capsorubin  (cytosol)
   Genes: (UNPIN0276CG0020) or (UNPIN0411CG0110)
2. antheraxanthin-capsanthin isomerase (ketone-forming)
   antheraxanthin → capsanthin  (cytosol)
   Genes: (UNPIN0411CG0110) or (UNPIN0276CG0020)
Subsystem: capsanthin and capsorubin biosynthesis

1. rxn07631
   δ-carotene → ε-carotene  (cytosol)
   Genes: UNPIN0411CG0110
Subsystem: lactucaxanthin biosynthesis

1. RXN-8141
   a CDP-diacylglycerol + a phosphatidylglycerol → a cardiolipin + CMP + H+  (cytosol)
   Genes: UNPIN0001CG1360
Subsystem: cardiolipin and phosphatidylethanolamine biosynthesis (Xanthomonas)

1. 2-Aminoadipate 6-semialdehyde
   (S)-2-amino-6-oxohexanoate ⇌ 1-piperideine 6-carboxylate + H2O + H+  (cytosol)
Subsystem: L-lysine degradation VIII

1. 2-Aminoadipate 6-semialdehyde
   (S)-2-amino-6-oxohexanoate ⇌ 1-piperideine 6-carboxylate + H2O + H+  (cytosol)
Subsystem: L-lysine degradation IX

1. 2-Aminoadipate 6-semialdehyde
   (S)-2-amino-6-oxohexanoate ⇌ 1-piperideine 6-carboxylate + H2O + H+  (cytosol)
Subsystem: L-lysine degradation VI

1. RXN-8182
   glutarate semialdehyde + NADP+ + H2O → glutarate + NADPH + 2 H+  (cytosol)
   Genes: UNPIN0017CG0270
Subsystem: L-lysine degradation I

1. RXN-8182
   glutarate semialdehyde + NADP+ + H2O → glutarate + NADPH + 2 H+  (cytosol)
   Genes: UNPIN0017CG0270
Subsystem: L-lysine degradation X

1. RXN-8182
   glutarate semialdehyde + NADP+ + H2O → glutarate + NADPH + 2 H+  (cytosol)
   Genes: UNPIN0017CG0270
Subsystem: L-lysine degradation III

1. RXN-8182
   glutarate semialdehyde + NADP+ + H2O → glutarate + NADPH + 2 H+  (cytosol)
   Genes: UNPIN0017CG0270
Subsystem: L-lysine degradation IV

1. ATP:molybdopterin adenylyltransferase
   H+ + molybdopterin + ATP → molybdopterin adenine dinucleotide + diphosphate  (cytosol)
   Genes: (UNPIN0001CG0260) or (UNPIN0010CG0420)
2. Cnx1 (ambiguous)
   molybdopterin adenine dinucleotide + molybdate + H+ → MoO2-molybdopterin cofactor + AMP + H2O  (cytosol)
   Genes: (UNPIN0001CG0260) or (UNPIN0010CG0420)
Subsystem: molybdenum cofactor biosynthesis

1. ATP:molybdopterin adenylyltransferase
   H+ + molybdopterin + ATP → molybdopterin adenine dinucleotide + diphosphate  (cytosol)
   Genes: (UNPIN0001CG0260) or (UNPIN0010CG0420)
Subsystem: bis(tungstenpterin) cofactor biosynthesis

1. α-linolenate Δ6-desaturase
   a [glycerolipid]-α-linolenate + dioxygen + 2 a ferrocytochrome b5 + 2 H+ → a [glycerolipid]-stearidonate + 2 a ferricytochrome b5 + 2 H2O  (cytosol)
   Genes: (UNPIN0845CG0010 and UNPIN1397CG0050) or (UNPIN0140CG0210) or (UNPIN0364CG0070)
2. eicosatetraenoate delta5 desaturase
   a [glycerolipid]-(8Z,11Z,14Z,17Z)-icosatetraenoate + dioxygen + 2 a ferrocytochrome b5 + 2 H+ → a [glycerolipid]-(5Z,8Z,11Z,14Z,17Z)-icosapentaenoate + 2 H2O + 2 a ferricytochrome b5  (cytosol)
   Genes: UNPIN0166CG0070
Subsystem: icosapentaenoate biosynthesis I (lower eukaryotes)

1. Mo-molybdopterin cofactor sulfurase
   MoO3-molybdopterin cofactor + L-cysteine + a reduced two electron carrier → Mo(O)2(S)-molybdopterin cofactor + L-alanine + H2O + an oxidized electron carrier  (cytosol)
   Genes: (UNPIN2633CG0010 and UNPIN0386CG0200) or (UNPIN0022CG0420) or (UNPIN0386CG0210 and UNPIN3788CG0010) or (UNPIN0386CG0210 and UNPIN3788CG0010 and UNPIN0022CG0420)
Subsystem: molybdenum cofactor sulfulylation (eukaryotes)

1. 3,4-Dihydroxy-L-phenylalanine:oxygen 4,5-oxidoreductase
   L-dopa + dioxygen → H+ + 4,5-seco-dopa  (cytosol)
   Genes: UNPIN0005CG0060
Subsystem: betalamic acid biosynthesis

1. rxn11972
   dopaquinone → H+ + leucodopachrome  (cytosol)
Subsystem: betacyanin biosynthesis

1. 3-Hydroxy-L-tyrosine carboxy-lyase
   H+ + L-dopa → dopamine + CO2  (cytosol)
   Genes: (UNPIN0448CG0120 and UNPIN0448CG0140 and UNPIN0448CG0110) or (UNPIN0501CG0100) or (UNPIN0597CG0070) or (UNPIN0501CG0090) or (UNPIN0501CG0070) or (UNPIN0448CG0110) or (UNPIN1974CG0010 and UNPIN1456CG0010) or (UNPIN0448CG0120 and UNPIN0448CG0140) or (UNPIN0501CG0090 and UNPIN0501CG0100) or (UNPIN0501CG0090 and UNPIN0501CG0100 and UNPIN0501CG0070) or (UNPIN0045CG0280)
2. R08835
   dopamine + betalamate → H+ + miraxanthin V + H2O  (cytosol)
Subsystem: betaxanthin biosynthesis (via dopamine)

1. D-tryptophan:oxygen 2,3-oxidoreductase (decyclizing)
   L-tryptophan + dioxygen → N-Formyl-L-kynurenine  (cytosol)
   Genes: UNPIN0275CG0040
Subsystem: L-tryptophan degradation I (via anthranilate)

1. RXN-8840
   H+ + (2Z,4E)-2-amino-5-methyl-muconate + H2O → ammonium + (E)-5-methyl-2-oxo-3-hex-3-enedioate  (cytosol)
   Genes: UNPIN0169CG0090
Subsystem: 4-nitrotoluene degradation II

1. 2-Aminoacrylate aminohydrolase
   2-aminoprop-2-enoate + H2O → pyruvate + ammonium  (cytosol)
Subsystem: methiin metabolism

1. 2-Aminoacrylate aminohydrolase
   2-aminoprop-2-enoate + H2O → pyruvate + ammonium  (cytosol)
Subsystem: alliin metabolism

1. 2-Aminoacrylate aminohydrolase
   2-aminoprop-2-enoate + H2O → pyruvate + ammonium  (cytosol)
Subsystem: ethiin metabolism

1. 2-Aminoacrylate aminohydrolase
   2-aminoprop-2-enoate + H2O → pyruvate + ammonium  (cytosol)
Subsystem: (Z)-phenylmethanethial S-oxide biosynthesis

1. 2-Aminoacrylate aminohydrolase
   2-aminoprop-2-enoate + H2O → pyruvate + ammonium  (cytosol)
Subsystem: propanethial S-oxide biosynthesis

1. RXN-8941
   γ-glutamyl-isopropylamide + dioxygen + NAD(P)H + H+ → N-(γ-L-glutamyl)-L-alaninol + H2O + NAD(P)+  (cytosol)
   Genes: (UNPIN0365CG0050) or (UNPIN0021CG0290) or (UNPIN0048CG0180) or (UNPIN0506CG0060) or (UNPIN0079CG0360) or (UNPIN0555CG0080)
Subsystem: isopropylamine degradation

1. MraY transferase
   UDP-N-acetyl-α-D-muramoyl-L-alanyl-γ-D-glutamyl-L-lysyl-D-alanyl-D-alanine + di-trans,octa-cis-undecaprenyl phosphate ⇌ Und-PP-Mur2Ac-L-Ala-γ-D-Glu-L-Lys-D-Ala-D-Ala + UMP  (cytosol)
   Genes: UNPIN0600CG0140
Subsystem: peptidoglycan biosynthesis II (staphylococci)

1. MraY transferase
   UDP-N-acetyl-α-D-muramoyl-L-alanyl-γ-D-glutamyl-L-lysyl-D-alanyl-D-alanine + di-trans,octa-cis-undecaprenyl phosphate ⇌ Und-PP-Mur2Ac-L-Ala-γ-D-Glu-L-Lys-D-Ala-D-Ala + UMP  (cytosol)
   Genes: UNPIN0600CG0140
Subsystem: peptidoglycan biosynthesis IV (Enterococcus faecium)

1. di-trans,poly-cis-Decaprenyl-diphosphate:isopentenyl-diphosphate
   (2E,6E)-farnesyl diphosphate + 8 3-methylbut-3-en-1-yl diphosphate → di-trans,octa-cis-undecaprenyl diphosphate + 8 diphosphate  (cytosol)
   Genes: UNPIN0028CG0230
Subsystem: di-trans,poly-cis-undecaprenyl phosphate biosynthesis

1. poylamine oxidase
   spermine + dioxygen + H2O → spermidine + 3-aminopropanal + hydrogen peroxide  (cytosol)
   Genes: UNPIN0299CG0100
Subsystem: beta-alanine biosynthesis IV

1. RXN-9017
   S-adenosyl-L-methionine + orcinol → H+ + 3-methoxy-5-hydroxytoluene + S-adenosyl-L-homocysteine  (cytosol)
   Genes: (UNPIN0532CG0040 and UNPIN0532CG0030 and UNPIN0532CG0020) or (UNPIN0532CG0030 and UNPIN0532CG0020)
Subsystem: 3,5-dimethoxytoluene biosynthesis

1. decaprenyl synthase
   (2E,6E)-farnesyl diphosphate + 7 3-methylbut-3-en-1-yl diphosphate → all-trans-decaprenyl diphosphate + 7 diphosphate  (cytosol)
   Genes: (UNPIN1160CG0030 and UNPIN1691CG0020) or (UNPIN0103CG0140)
Subsystem: all-trans-decaprenyl diphosphate biosynthesis

1. RXN-9140
   α-D-sedoheptulopyranose 7-phosphate → phosphate + 2-epi-5-epi-valiolone  (cytosol)
   Genes: UNPIN0271CG0160
Subsystem: gadusol biosynthesis

1. RXN-9140
   α-D-sedoheptulopyranose 7-phosphate → phosphate + 2-epi-5-epi-valiolone  (cytosol)
   Genes: UNPIN0271CG0160
Subsystem: validamycin biosynthesis

1. RXN-9222
   all-trans-heptaprenyl diphosphate + 4-Hydroxybenzoate → 4-hydroxy-3-heptaprenylbenzoate + diphosphate  (cytosol)
   Genes: (UNPIN0087CG0300) or (UNPIN0671CG0140) or (UNPIN0671CG0120)
2. 2-heptaprenyl-6-methoxy-1,4-benzoquinone methyltransferase
   S-adenosyl-L-methionine + 2-methoxy-6-all trans-heptaprenyl-1,4-benzoquinol → H+ + 6-methoxy-3-methyl-2-all-trans-heptaprenyl-1,4-benzoquinol + S-adenosyl-L-homocysteine  (cytosol)
   Genes: UNPIN0543CG0110 and UNPIN1528CG0070
Subsystem: ubiquinol-7 biosynthesis (prokaryotic)

1. RXN-9394
   (4R,7R)-4-isopropenyl-7-methyloxepan-2-one + H2O → H+ + (3R,6R)-6-hydroxy-3-isopropenylheptanoate  (cytosol)
   Genes: UNPIN0032CG0860
2. RXN-9436
   (3S,6R)-6-isopropenyl-3-methyloxepan-2-one + H2O → (5R)-6-hydroxy-5-isopropenyl-2-methylhexanoate + H+  (cytosol)
   Genes: UNPIN0032CG0860
Subsystem: (4R)-carveol and (4R)-dihydrocarveol degradation

1. RXN-9421
   (4S,7R)-4-isopropenyl-7-methyloxepan-2-one + H2O → H+ + (3S,6R)-6-hydroxy-3-isopropenyl-heptanoate  (cytosol)
   Genes: UNPIN0032CG0860
2. RXN-9432
   (3S,6S)-6-isopropenyl-3-methyloxepan-2-one + H2O → (5S)-6-hydroxy-5-isopropenyl-2-methylhexanoate + H+  (cytosol)
   Genes: UNPIN0032CG0860
Subsystem: (4S)-carveol and (4S)-dihydrocarveol degradation

1. fatty-acyl-ACP hydrolase
   a palmitoyl-[acp] + H2O → palmitate + a soluble [acyl-carrier protein] + H+  (cytosol)
   Genes: (UNPIN0032CG0760) or (UNPIN0013CG0420) or (UNPIN0113CG0030) or (UNPIN0113CG0030 and UNPIN0013CG0420)
Subsystem: mycobacterial sulfolipid biosynthesis

1. RXN-9550
   a palmitoleoyl-[acp] + H2O → palmitoleate + a soluble [acyl-carrier protein] + H+  (cytosol)
   Genes: (UNPIN0013CG0420) or (UNPIN0032CG0760) or (UNPIN0113CG0030) or (UNPIN0113CG0030 and UNPIN0013CG0420)
Subsystem: palmitoleate biosynthesis II (plants and bacteria)

1. fatty-acid-CoA thioesterase (octadecanoate)
   stearoyl-CoA + H2O → H+ + stearate + coenzyme A  (cytosol)
   Genes: (UNPIN0285CG0070) or (UNPIN0038CG0020)
Subsystem: stearate biosynthesis III (fungi)

1. fatty-acid-CoA thioesterase (octadecanoate)
   stearoyl-CoA + H2O → H+ + stearate + coenzyme A  (cytosol)
   Genes: (UNPIN0285CG0070) or (UNPIN0038CG0020)
Subsystem: sporopollenin precursors biosynthesis

1. RXN-9670
   oleoyl-CoA + a glycerolipid ⇌ a [glycerolipid]-oleate + coenzyme A  (cytosol)
   Genes: (UNPIN0081CG0220) or (UNPIN0171CG0100) or (UNPIN0032CG0030 and UNPIN0756CG0020)
Subsystem: linoleate biosynthesis I (plants)

1. RXN-9670
   oleoyl-CoA + a glycerolipid ⇌ a [glycerolipid]-oleate + coenzyme A  (cytosol)
   Genes: (UNPIN0081CG0220) or (UNPIN0171CG0100) or (UNPIN0032CG0030 and UNPIN0756CG0020)
Subsystem: dimorphecolate biosynthesis

1. rxn03720
   4-sulfomuconolactone + H2O → 2-maleylacetate + sulfite + 2 H+  (cytosol)
   Genes: UNPIN0058CG0240
Subsystem: 4-sulfocatechol degradation

1. RXN-9758
   dimethyl(3-oxopropyl)sulfanium + H2O + NAD+ → dimethylsulfoniopropanoate + NADH + 2 H+  (cytosol)
   Genes: (UNPIN0272CG0170 and UNPIN0266CG0050) or (UNPIN0031CG0550)
Subsystem: dimethylsulfoniopropanoate biosynthesis II (Spartina)

1. RXN-9758
   dimethyl(3-oxopropyl)sulfanium + H2O + NAD+ → dimethylsulfoniopropanoate + NADH + 2 H+  (cytosol)
   Genes: (UNPIN0272CG0170 and UNPIN0266CG0050) or (UNPIN0031CG0550)
Subsystem: dimethylsulfoniopropanoate biosynthesis I (Wollastonia)

1. arsenate reductase (glutaredoxin)
   arsenate + glutathione + a reduced glutaredoxin + 2 H+ → arsenous acid + a [glutaredoxin]-glutathione disulfide + H2O  (cytosol)
   Genes: (UNPIN1890CG0010 and UNPIN1211CG0010 and UNPIN1407CG0040) or (UNPIN0827CG0020) or (UNPIN0069CG0240)
Subsystem: arsenate detoxification III

1. arsenate reductase (glutaredoxin)
   arsenate + glutathione + a reduced glutaredoxin + 2 H+ → arsenous acid + a [glutaredoxin]-glutathione disulfide + H2O  (cytosol)
   Genes: (UNPIN1890CG0010 and UNPIN1211CG0010 and UNPIN1407CG0040) or (UNPIN0827CG0020) or (UNPIN0069CG0240)
Subsystem: arsenic detoxification (plants)

1. RXN-9821
   UDP-α-D-glucose + digitoxigenin → (digitoxigenin-3β-yl)-β-D-glucoside + UDP + H+  (cytosol)
   Genes: UNPIN0128CG0110
Subsystem: cardenolide glucosides biosynthesis

1. rxn03801
   2-chloro-cis-dienelactone + H2O → H+ + 2-chloromaleylacetate  (cytosol)
   Genes: (UNPIN0509CG0060) or (UNPIN0180CG0070 and UNPIN0180CG0060 and UNPIN1844CG0010 and UNPIN1844CG0020) or (UNPIN0080CG0050) or (UNPIN0180CG0070 and UNPIN1844CG0030 and UNPIN0180CG0060 and UNPIN1844CG0010 and UNPIN1844CG0020) or (UNPIN0180CG0070 and UNPIN0180CG0080 and UNPIN1844CG0030 and UNPIN0180CG0060 and UNPIN1844CG0010 and UNPIN1844CG0020)
Subsystem: 3,5-dichlorocatechol degradation

1. 4-carboxymethylenebut-2-en-4-olide lactonohydrolase
   trans-dienelactone + H2O → H+ + 2-maleylacetate  (cytosol)
   Genes: (UNPIN0180CG0070 and UNPIN0180CG0060 and UNPIN1844CG0010 and UNPIN1844CG0020) or (UNPIN0509CG0060) or (UNPIN0080CG0050) or (UNPIN0180CG0070 and UNPIN1844CG0030 and UNPIN0180CG0060 and UNPIN1844CG0010 and UNPIN1844CG0020) or (UNPIN0180CG0070 and UNPIN0180CG0080 and UNPIN1844CG0030 and UNPIN0180CG0060 and UNPIN1844CG0010 and UNPIN1844CG0020)
Subsystem: 3-chlorocatechol degradation I (ortho)

1. RXN-9887
   5-chloro-trans-dienelactone + H2O → 5-chloromaleylacetate + H+  (cytosol)
   Genes: (UNPIN0180CG0070 and UNPIN0180CG0060 and UNPIN1844CG0010 and UNPIN1844CG0020) or (UNPIN0080CG0050) or (UNPIN0509CG0060) or (UNPIN0180CG0070 and UNPIN0180CG0080 and UNPIN1844CG0030 and UNPIN0180CG0060 and UNPIN1844CG0010 and UNPIN1844CG0020) or (UNPIN0180CG0070 and UNPIN1844CG0030 and UNPIN0180CG0060 and UNPIN1844CG0010 and UNPIN1844CG0020)
Subsystem: 4,5-dichlorocatechol degradation

1. 4-carboxymethylenebut-2-en-4-olide lactonohydrolase
   2,5-dichloro-trans-dienelactone + H2O → 2,5-dichloromaleylacetate + H+  (cytosol)
   Genes: (UNPIN0509CG0060) or (UNPIN0180CG0070 and UNPIN0180CG0060 and UNPIN1844CG0010 and UNPIN1844CG0020) or (UNPIN0080CG0050) or (UNPIN0180CG0070 and UNPIN1844CG0030 and UNPIN0180CG0060 and UNPIN1844CG0010 and UNPIN1844CG0020) or (UNPIN0180CG0070 and UNPIN0180CG0080 and UNPIN1844CG0030 and UNPIN0180CG0060 and UNPIN1844CG0010 and UNPIN1844CG0020)
Subsystem: 3,4,6-trichlorocatechol degradation

1. 4-chlorosalicylate monooxygenase
   2 H+ + 4-chlorosalicylate + dioxygen + NADH → 4-chlorocatechol + CO2 + H2O + NAD+  (cytosol)
   Genes: (UNPIN0050CG0580) or (UNPIN0319CG0080) or (UNPIN0188CG0290)
2. 5-chlorosalicylate 1-monooxygenase
   NADH + 2 H+ + 5-chlorosalicylate + dioxygen → 4-chlorocatechol + H2O + CO2 + NAD+  (cytosol)
   Genes: (UNPIN0319CG0080) or (UNPIN0050CG0580) or (UNPIN0188CG0290)
Subsystem: chlorosalicylate degradation

1. RXN-9987
   UDP-N-acetyl-α-D-glucosamine + H2O → N-acetyl-α-D-mannosamine + UDP + H+  (cytosol)
   Genes: predicted_S_latissima_F_contig2_5917_1_vs_LG24
Subsystem: CMP-N-acetylneuraminate biosynthesis II (bacteria)

1. Q-insertase
   a guanine34 in tRNA + preQ1 → guanine + a 7-aminomethyl-7-deazaguanosine34 in tRNA  (cytosol)
   Genes: (UNPIN0106CG0190) or (UNPIN3520CG0020 and UNPIN3817CG0010 and UNPIN3737CG0010 and UNPIN3520CG0010)
Subsystem: queuosine biosynthesis III (queuosine salvage)

1. queuine:NADP+ oxidoreductase
   preQ0 + 2 NADPH + 3 H+ → preQ1 + 2 NADP+  (cytosol)
   Genes: UNPIN0265CG0080
2. Q-insertase
   a guanine34 in tRNA + preQ1 → guanine + a 7-aminomethyl-7-deazaguanosine34 in tRNA  (cytosol)
   Genes: (UNPIN0106CG0190) or (UNPIN3520CG0020 and UNPIN3817CG0010 and UNPIN3737CG0010 and UNPIN3520CG0010)
Subsystem: queuosine biosynthesis

1. rxn07474
   UDP-4-amino-4-deoxy-β-L-arabinopyranose + 2-oxoglutarate ⇌ UDP-β-L-threo-pentapyranos-4-ulose + L-glutamate  (cytosol)
   Genes: UNPIN0010CG0720
Subsystem: polymyxin resistance

1. indole-3-glycerol-phosphate lyase
   (1S,2R)-1-C-(indol-3-yl)glycerol 3-phosphate ⇌ indole + D-glyceraldehyde 3-phosphate  (cytosol)
   Genes: (UNPIN0005CG0080) or (UNPIN0307CG0130)
Subsystem: DIBOA-glucoside biosynthesis

1. Taurine, 2-oxoglutarate:O2 oxidoreductase (sulfite-forming)
   taurine + 2-oxoglutarate + dioxygen → H+ + sulfite + 2-aminoacetaldehyde + succinate + CO2  (cytosol)
   Genes: UNPIN0161CG0030
Subsystem: taurine degradation IV

1. aldose reductase (methylglyoxal)
   H+ + methylglyoxal + NADPH → hydroxyacetone + NADP+  (cytosol)
   Genes: (UNPIN0061CG0330) or (UNPIN0113CG0160) or (UNPIN0504CG0130) or (UNPIN0234CG0150) or (UNPIN0626CG0050) or (UNPIN0504CG0130 and UNPIN0626CG0050) or (UNPIN0425CG0070 and UNPIN1433CG0050) or (UNPIN0612CG0060 and UNPIN0113CG0160) or (UNPIN0431CG0070)
Subsystem: methylglyoxal degradation III

1. aldose reductase (methylglyoxal)
   H+ + methylglyoxal + NADPH → hydroxyacetone + NADP+  (cytosol)
   Genes: (UNPIN0061CG0330) or (UNPIN0113CG0160) or (UNPIN0504CG0130) or (UNPIN0234CG0150) or (UNPIN0626CG0050) or (UNPIN0504CG0130 and UNPIN0626CG0050) or (UNPIN0425CG0070 and UNPIN1433CG0050) or (UNPIN0612CG0060 and UNPIN0113CG0160) or (UNPIN0431CG0070)
Subsystem: detoxification of reactive carbonyls in chloroplasts

1. RXN0-5055
   acetyl-CoA + a [carboxyl-carrier protein dimer]-N6-carboxybiotinyl-L-lysine → malonyl-CoA + a [biotin carboxyl-carrier-protein dimer]-N6-biotinyl-L-lysine  (cytosol)
   Genes: (UNPIN0129CG0260) or (UNPIN0856CG0040) or (UNPIN0182CG0050) or (UNPIN0119CG0020) or (UNPIN0035CG0180) or (UNPIN0189CG0040) or (UNPIN2843CG0010) or (UNPIN2103CG0030) or (UNPIN0189CG0040 and UNPIN2843CG0010) or (UNPIN0119CG0010 and UNPIN0189CG0040 and UNPIN2843CG0010) or (UNPIN0003CG0160) or (UNPIN0204CG0130) or (UNPIN0119CG0010 and UNPIN0189CG0040 and UNPIN2103CG0030 and UNPIN2843CG0010 and UNPIN0119CG0020)
Subsystem: candicidin biosynthesis

1. RXN0-5098
   a [lipoyl-carrier protein]-L-lysine + octanoate + ATP → a [lipoyl-carrier protein] N6-octanoyl-L-lysine + AMP + diphosphate + H+  (cytosol)
   Genes: (UNPIN0169CG0140) or (UNPIN3100CG0010 and UNPIN0731CG0010 and UNPIN1289CG0010 and UNPIN1241CG0010) or (UNPIN0776CG0040 and UNPIN0024CG0700) or (UNPIN3100CG0010 and UNPIN0731CG0010 and UNPIN1241CG0010) or (UNPIN0776CG0040 and UNPIN1241CG0010 and UNPIN0731CG0010 and UNPIN3100CG0010 and UNPIN1289CG0010 and UNPIN0024CG0700) or (UNPIN0357CG0010) or (UNPIN1651CG0030 and UNPIN1848CG0040) or (UNPIN0357CG0010 and UNPIN1620CG0030) or (UNPIN3086CG0010)
2. LS
   2 S-adenosyl-L-methionine + a [lipoyl-carrier protein] N6-octanoyl-L-lysine + an [Fe-S] cluster scaffold protein carrying a [4Fe-4S]+2 cluster + 6 H+ + 2 a reduced ferredoxin [iron-sulfur] cluster → 2 L-methionine + an [Fe-S] cluster scaffold protein + 2 S2- + 4 Fe2+ + 2 an oxidized ferredoxin [iron-sulfur] cluster + a [lipoyl-carrier protein]-N6-[(R)-dihydrolipoyl]-L-lysine + 2 5'-deoxyadenosine  (cytosol)
   Genes: (UNPIN0369CG0090) or (UNPIN1848CG0050 and UNPIN1651CG0030 and UNPIN1848CG0040) or (UNPIN0357CG0010 and UNPIN1620CG0030) or (UNPIN0284CG0160) or (UNPIN0357CG0010) or (UNPIN0002CG0550) or (UNPIN1160CG0010 and UNPIN2472CG0010) or (UNPIN0010CG0690) or (UNPIN1651CG0030 and UNPIN1848CG0040) or (UNPIN0114CG0170 and UNPIN0003CG0410 and UNPIN0114CG0190) or (UNPIN0252CG0120 and UNPIN0002CG0550) or (UNPIN1848CG0050) or (UNPIN0114CG0180) or (UNPIN0114CG0170) or (UNPIN0252CG0120) or (UNPIN0114CG0190) or (UNPIN0114CG0170 and UNPIN0003CG0410 and UNPIN0114CG0190 and UNPIN0114CG0180) or (UNPIN0410CG0080)
Subsystem: lipoate biosynthesis and incorporation II

1. cyanase
   carbamate + 2 H+ → CO2 + ammonium  (cytosol)
Subsystem: allantoin degradation IV (anaerobic)

1. cyanase
   carbamate + 2 H+ → CO2 + ammonium  (cytosol)
Subsystem: uracil degradation III

1. cyanase
   carbamate + 2 H+ → CO2 + ammonium  (cytosol)
Subsystem: urea degradation I

1. cyanase
   carbamate + 2 H+ → CO2 + ammonium  (cytosol)
Subsystem: cyanuric acid degradation I

1. cyanase
   carbamate + 2 H+ → CO2 + ammonium  (cytosol)
2. Carbonic acid hydro-lyase
   hydrogencarbonate + H+ ⇌ CO2 + H2O  (cytosol)
   Genes: (UNPIN1012CG0050 and UNPIN0165CG0140) or (UNPIN0068CG0350) or (UNPIN0268CG0050) or (UNPIN2149CG0020 and UNPIN3289CG0020) or (UNPIN0068CG0350 and UNPIN0268CG0050) or (UNPIN1121CG0030 and UNPIN0165CG0120 and UNPIN0165CG0140 and UNPIN0920CG0050 and UNPIN0541CG0100 and UNPIN1012CG0050 and UNPIN1012CG0030 and UNPIN0541CG0070 and UNPIN0541CG0080 and UNPIN0165CG0090 and UNPIN0165CG0100 and UNPIN0165CG0110 and UNPIN1012CG0010 and UNPIN1012CG0040 and UNPIN0165CG0040 and UNPIN3715CG0010) or (UNPIN0165CG0140) or (UNPIN0165CG0110 and UNPIN3715CG0010) or (UNPIN0165CG0040) or (UNPIN0165CG0090) or (UNPIN0165CG0100) or (UNPIN0920CG0050 and UNPIN1121CG0030) or (UNPIN0020CG0130) or (UNPIN0165CG0120 and UNPIN1012CG0010) or (UNPIN0165CG0120 and UNPIN0165CG0140 and UNPIN1012CG0050 and UNPIN1012CG0030 and UNPIN0165CG0090 and UNPIN0165CG0100 and UNPIN1012CG0010 and UNPIN1012CG0040) or (UNPIN0067CG0190) or (UNPIN1121CG0030 and UNPIN0165CG0120 and UNPIN0165CG0140 and UNPIN0541CG0100 and UNPIN0920CG0050 and UNPIN0541CG0070 and UNPIN1012CG0050 and UNPIN1012CG0030 and UNPIN0541CG0080 and UNPIN0165CG0090 and UNPIN0165CG0100 and UNPIN1012CG0010 and UNPIN1012CG0040 and UNPIN0165CG0040) or (UNPIN0165CG0120 and UNPIN1012CG0030 and UNPIN0165CG0090 and UNPIN0165CG0100 and UNPIN1012CG0010 and UNPIN1012CG0040) or (UNPIN3287CG0010) or (UNPIN2168CG0020)
Subsystem: cyanate degradation

1. cyanase
   carbamate + 2 H+ → CO2 + ammonium  (cytosol)
Subsystem: cyanuric acid degradation II

1. N-acetylmuramic acid L-alanine amidase
   GlcNAc-1,6-anhMurNAc-L-Ala-γ-D-Glu-DAP-D-Ala + H2O → N-acetyl-β-D-glucosamine-1,6-anhydro-N-acetyl-β-D-muramate + L-alanyl-γ-D-glutamyl-meso-2,6-diaminopimeloyl-D-alanine  (cytosol)
   Genes: UNPIN1489CG0080
2. RXN0-5226
   N-acetyl-β-D-glucosamine-1,6-anhydro-N-acetyl-β-D-muramate + H2O → N-acetyl-β-D-glucosamine + 1,6-anhydro-N-acetyl-β-muramate  (cytosol)
   Genes: UNPIN0384CG0100
Subsystem: peptidoglycan recycling II

1. sn-glycerol 3-phosphate:ubiquinone oxidoreductase
   a ubiquinone + sn-glycerol 3-phosphate → a ubiquinol + glycerone phosphate  (cytosol)
   Genes: (UNPIN0020CG0270) or (UNPIN1681CG0020) or (UNPIN0248CG0100)
Subsystem: glycerol-3-phosphate to cytochrome bo oxidase electron transfer

1. RXN0-5298
   α-L-fucopyranose ⇌ β-L-fucopyranose  (cytosol)
   Genes: UNPIN0315CG0160 and UNPIN2766CG0010
Subsystem: fucose degradation

1. RXN0-5298
   α-L-fucopyranose ⇌ β-L-fucopyranose  (cytosol)
   Genes: UNPIN0315CG0160 and UNPIN2766CG0010
Subsystem: L-fucose degradation II

1. NADH dehydrogenase (ubiquinone)
   H+ + a ubiquinone + NADH → a ubiquinol + NAD+  (cytosol)
   Genes: (UNPIN0449CG0060) or (UNPIN0718CG0030) or (UNPIN0043CG0440) or (UNPIN0469CG0100) or (UNPIN0837CG0070) or (UNPIN0787CG0020) or (UNPIN0008CG0160) or (UNPIN0963CG0030) or (UNPIN0401CG0110) or (UNPIN0048CG0080) or (UNPIN3613CG0010) or (UNPIN0132CG0170) or (UNPIN0040CG0300) or (UNPIN0140CG0290) or (UNPIN0315CG0120) or (UNPIN0212CG0030)
Subsystem: NADH to cytochrome bo oxidase electron transfer II

1. NADH dehydrogenase (ubiquinone)
   H+ + a ubiquinone + NADH → a ubiquinol + NAD+  (cytosol)
   Genes: (UNPIN0449CG0060) or (UNPIN0718CG0030) or (UNPIN0043CG0440) or (UNPIN0469CG0100) or (UNPIN0837CG0070) or (UNPIN0787CG0020) or (UNPIN0008CG0160) or (UNPIN0963CG0030) or (UNPIN0401CG0110) or (UNPIN0048CG0080) or (UNPIN3613CG0010) or (UNPIN0132CG0170) or (UNPIN0040CG0300) or (UNPIN0140CG0290) or (UNPIN0315CG0120) or (UNPIN0212CG0030)
Subsystem: NADH to cytochrome bd oxidase electron transfer II

1. NADH dehydrogenase (ubiquinone)
   H+ + a ubiquinone + NADH → a ubiquinol + NAD+  (cytosol)
   Genes: (UNPIN0449CG0060) or (UNPIN0718CG0030) or (UNPIN0043CG0440) or (UNPIN0469CG0100) or (UNPIN0837CG0070) or (UNPIN0787CG0020) or (UNPIN0008CG0160) or (UNPIN0963CG0030) or (UNPIN0401CG0110) or (UNPIN0048CG0080) or (UNPIN3613CG0010) or (UNPIN0132CG0170) or (UNPIN0040CG0300) or (UNPIN0140CG0290) or (UNPIN0315CG0120) or (UNPIN0212CG0030)
Subsystem: nitrate reduction VIIIb (dissimilatory)

1. IPP transferase
   prenyl diphosphate + an adenosine37 in tRNA → N6-(3-methylbut-2-en-1-yl)-adenosine37 in tRNA + diphosphate  (cytosol)
   Genes: (UNPIN2661CG0030 and UNPIN0118CG0390) or (UNPIN2661CG0030 and UNPIN3195CG0010 and UNPIN0118CG0390)
Subsystem: cis-zeatin biosynthesis

1. phosphoribosyl 1,2-cyclic phosphodiesterase
   5-phospho-α-D-ribose 1,2-cyclic phosphate + H2O → H+ + α-D-ribose 1,5-bisphosphate  (cytosol)
   Genes: (UNPIN1461CG0030) or (UNPIN0354CG0040)
Subsystem: methylphosphonate degradation I

1. xanthine:NAD+ oxidoreductase
   xanthine + NAD+ + H2O ⇌ urate + NADH + H+  (cytosol)
   Genes: (UNPIN0769CG0040) or (UNPIN0156CG0160)
2. Xanthine:oxygen oxidoreductase
   xanthine + dioxygen + H2O → urate + hydrogen peroxide  (cytosol)
   Genes: (UNPIN0769CG0040) or (UNPIN0156CG0160)
Subsystem: theophylline degradation

1. LipB
   an octanoyl-[acp] + a [lipoyl-carrier protein]-L-lysine → a [lipoyl-carrier protein] N6-octanoyl-L-lysine + a soluble [acyl-carrier protein] + H+  (cytosol)
   Genes: (UNPIN0362CG0140) or (UNPIN0410CG0080) or (UNPIN0227CG0060 and UNPIN0227CG0070)
2. LS
   2 S-adenosyl-L-methionine + a [lipoyl-carrier protein] N6-octanoyl-L-lysine + an [Fe-S] cluster scaffold protein carrying a [4Fe-4S]+2 cluster + 6 H+ + 2 a reduced ferredoxin [iron-sulfur] cluster → 2 L-methionine + an [Fe-S] cluster scaffold protein + 2 S2- + 4 Fe2+ + 2 an oxidized ferredoxin [iron-sulfur] cluster + a [lipoyl-carrier protein]-N6-[(R)-dihydrolipoyl]-L-lysine + 2 5'-deoxyadenosine  (cytosol)
   Genes: (UNPIN0369CG0090) or (UNPIN1848CG0050 and UNPIN1651CG0030 and UNPIN1848CG0040) or (UNPIN0357CG0010 and UNPIN1620CG0030) or (UNPIN0284CG0160) or (UNPIN0357CG0010) or (UNPIN0002CG0550) or (UNPIN1160CG0010 and UNPIN2472CG0010) or (UNPIN0010CG0690) or (UNPIN1651CG0030 and UNPIN1848CG0040) or (UNPIN0114CG0170 and UNPIN0003CG0410 and UNPIN0114CG0190) or (UNPIN0252CG0120 and UNPIN0002CG0550) or (UNPIN1848CG0050) or (UNPIN0114CG0180) or (UNPIN0114CG0170) or (UNPIN0252CG0120) or (UNPIN0114CG0190) or (UNPIN0114CG0170 and UNPIN0003CG0410 and UNPIN0114CG0190 and UNPIN0114CG0180) or (UNPIN0410CG0080)
Subsystem: lipoate biosynthesis and incorporation I

1. catecho O-methyltransferase
   S-adenosyl-L-methionine + catechol → guaiacol + S-adenosyl-L-homocysteine + H+  (cytosol)
   Genes: (UNPIN0532CG0040 and UNPIN0532CG0030 and UNPIN0532CG0020) or (UNPIN0532CG0030 and UNPIN0532CG0020)
Subsystem: guaiacol biosynthesis

1. rxn04772
   all-trans-lycopene → δ-carotene  (cytosol)
   Genes: UNPIN0411CG0110
2. rxn04771
   δ-carotene → α-carotene  (cytosol)
   Genes: UNPIN0411CG0110
Subsystem: delta-carotene biosynthesis

1. rxn04771
   δ-carotene → α-carotene  (cytosol)
   Genes: UNPIN0411CG0110
Subsystem: lutein biosynthesis

1. rxn03646
   all-trans-lycopene → γ-carotene  (cytosol)
   Genes: UNPIN0411CG0110
Subsystem: chlorobactene biosynthesis

1. rxn03646
   all-trans-lycopene → γ-carotene  (cytosol)
   Genes: UNPIN0411CG0110
2. rxn11574
   γ-carotene → β-carotene  (cytosol)
   Genes: UNPIN0411CG0110
Subsystem: isorenieratene biosynthesis I (actinobacteria)

1. rxn03646
   all-trans-lycopene → γ-carotene  (cytosol)
   Genes: UNPIN0411CG0110
2. rxn11574
   γ-carotene → β-carotene  (cytosol)
   Genes: UNPIN0411CG0110
Subsystem: beta-carotene biosynthesis

1. rxn03646
   all-trans-lycopene → γ-carotene  (cytosol)
   Genes: UNPIN0411CG0110
Subsystem: okenone biosynthesis

1. chlorophyllide-a:phytyl-diphosphate phytyltransferase
   chlorophyllide a + phytyl diphosphate + H+ ⇌ chlorophyll a + diphosphate  (cytosol)
   Genes: UNPIN0031CG0050
Subsystem: chlorophyll a biosynthesis III

1. succinate dehydrogenase (ubiquinone)
   succinate [extracellular] + a plastoquinone [cytosol] → fumarate [extracellular] + a plastoquinol [cytosol]
   Genes: (UNPIN0342CG0130) or (UNPIN0490CG0030) or (UNPIN0068CG0360) or (UNPIN1077CG0020) or (UNPIN0065CG0080)
Subsystem: succinate to plastoquinol oxidase

1. 5-hydroxytryptophan decarboxylase
   5-hydroxy-L-tryptophan + H+ → serotonin + CO2  (cytosol)
   Genes: (UNPIN0448CG0120 and UNPIN0448CG0140 and UNPIN0448CG0110) or (UNPIN0501CG0100) or (UNPIN0597CG0070) or (UNPIN0501CG0090) or (UNPIN0501CG0070) or (UNPIN0448CG0110) or (UNPIN1974CG0010 and UNPIN1456CG0010) or (UNPIN0448CG0120 and UNPIN0448CG0140) or (UNPIN0501CG0090 and UNPIN0501CG0100) or (UNPIN0501CG0090 and UNPIN0501CG0100 and UNPIN0501CG0070) or (UNPIN0045CG0280)
Subsystem: serotonin and melatonin biosynthesis

1. S-Adenosyl-L-methionine:zymosterol C-methyltransferase
   S-adenosyl-L-methionine + zymosterol → H+ + S-adenosyl-L-homocysteine + fecosterol  (cytosol)
   Genes: (UNPIN0021CG0430) or (UNPIN1377CG0030)
2. C-5 sterol desaturase
   episterol + dioxygen + 2 a ferrocytochrome b5 + 2 H+ → 2 H2O + 2 a ferricytochrome b5 + ergosta-5,7,24(28)-trien-3β-ol  (cytosol)
   Genes: (UNPIN0088CG0370) or (UNPIN0284CG0130)
Subsystem: ergosterol biosynthesis I

1. 4-Hydroxyphenylethanol:NAD+ oxidoreductase
   H+ + (4-hydroxyphenyl)acetaldehyde + NADH → 4-tyrosol + NAD+  (cytosol)
   Genes: (UNPIN0250CG0020) or (UNPIN2812CG0010 and UNPIN1120CG0040) or (UNPIN0280CG0070) or (UNPIN0889CG0020) or (UNPIN2812CG0010 and UNPIN1120CG0030 and UNPIN2893CG0010 and UNPIN2591CG0010 and UNPIN0460CG0010 and UNPIN1120CG0040)
2. L-Tyrosine:2-oxoglutarate aminotransferase
   L-tyrosine + 2-oxoglutarate ⇌ 3-(4-hydroxyphenyl)pyruvate + L-glutamate  (cytosol)
   Genes: (UNPIN0105CG0060) or (UNPIN0046CG0300) or (UNPIN0138CG0180) or (UNPIN0071CG0270) or (UNPIN0138CG0190) or (UNPIN0461CG0170 and UNPIN2246CG0010) or (UNPIN0612CG0050)
Subsystem: L-tyrosine degradation III

1. 4-Hydroxyphenylethanol:NAD+ oxidoreductase
   H+ + (4-hydroxyphenyl)acetaldehyde + NADH → 4-tyrosol + NAD+  (cytosol)
   Genes: (UNPIN0250CG0020) or (UNPIN2812CG0010 and UNPIN1120CG0040) or (UNPIN0280CG0070) or (UNPIN0889CG0020) or (UNPIN2812CG0010 and UNPIN1120CG0030 and UNPIN2893CG0010 and UNPIN2591CG0010 and UNPIN0460CG0010 and UNPIN1120CG0040)
2. L-Tyrosine carboxy-lyase
   L-tyrosine + H+ → tyramine + CO2  (cytosol)
   Genes: (UNPIN0448CG0110) or (UNPIN0597CG0070) or (UNPIN0448CG0120 and UNPIN0448CG0140) or (UNPIN0501CG0100) or (UNPIN0045CG0280) or (UNPIN0501CG0070) or (UNPIN1974CG0010 and UNPIN1456CG0010) or (UNPIN0501CG0090) or (UNPIN0501CG0090 and UNPIN0501CG0100) or (UNPIN0501CG0090 and UNPIN0501CG0100 and UNPIN0501CG0070) or (UNPIN0448CG0120 and UNPIN0448CG0140 and UNPIN0448CG0110)
Subsystem: salidroside biosynthesis

1. 3-Hydroxy-L-tyrosine carboxy-lyase
   H+ + L-dopa → dopamine + CO2  (cytosol)
   Genes: (UNPIN0448CG0120 and UNPIN0448CG0140 and UNPIN0448CG0110) or (UNPIN0501CG0100) or (UNPIN0597CG0070) or (UNPIN0501CG0090) or (UNPIN0501CG0070) or (UNPIN0448CG0110) or (UNPIN1974CG0010 and UNPIN1456CG0010) or (UNPIN0448CG0120 and UNPIN0448CG0140) or (UNPIN0501CG0090 and UNPIN0501CG0100) or (UNPIN0501CG0090 and UNPIN0501CG0100 and UNPIN0501CG0070) or (UNPIN0045CG0280)
Subsystem: L-dopa degradation II (bacterial)

1. aldehyde dehydrogenase (NAD+)
   acetaldehyde + H2O + NAD+ → acetate + NADH + 2 H+  (cytosol)
   Genes: (UNPIN0024CG0650) or (UNPIN0767CG0040) or (UNPIN1322CG0080) or (UNPIN2640CG0030 and UNPIN1050CG0010 and UNPIN2640CG0020 and UNPIN1122CG0080) or (UNPIN1050CG0010 and UNPIN1122CG0080) or (UNPIN0272CG0170) or (UNPIN1122CG0080) or (UNPIN0266CG0050) or (UNPIN0272CG0170 and UNPIN0266CG0050) or (UNPIN0571CG0070) or (UNPIN0017CG0270) or (UNPIN1082CG0020 and UNPIN0093CG0010) or (UNPIN0301CG0030) or (UNPIN0031CG0550) or (UNPIN1050CG0010) or (UNPIN0464CG0010) or (UNPIN2640CG0020)
Subsystem: hypotaurine degradation